Organism: Arthrobacter echini. Proteins placed by automatic annotation (unreviewed entries).

Sub-pathway: IMP from 5-formamido-1-(5-phospho-D-ribosyl)imidazole-4-carboxamide
Step 1 of 1: IMP cyclohydrolase (EC 3.5.4.10); phosphoribosylaminoimidazolecarboxamide formyltransferase (EC 2.1.2.3). Genes: purH (E8P82_03690, A0A4S5E8E7), purH (FQ377_07775, A0A5D0XQI5)
  IMP + H2O = 5-formamido-1-(5-phospho-D-ribosyl)imidazole-4-carboxamide [RHEA:18445]
  (6R)-10-formyltetrahydrofolate + 5-amino-1-(5-phospho-beta-D-ribosyl)imidazole-4-carboxamide = 5-formamido-1-(5-phospho-D-ribosyl)imidazole-4-carboxamide + (6S)-5,6,7,8-tetrahydrofolate [RHEA:22192]

Sub-pathway: N(1)-(5-phospho-D-ribosyl)glycinamide from 5-phospho-alpha-D-ribose 1-diphosphate
Step 1 of 2: amidophosphoribosyltransferase (EC 2.4.2.14). Genes: purF (E8P82_00575, A0A4S5E9R0), purF (FQ377_02035, A0A5D0XW81)
  5-phospho-beta-D-ribosylamine + L-glutamate + diphosphate = 5-phospho-alpha-D-ribose 1-diphosphate + L-glutamine + H2O [RHEA:14905]
Step 2 of 2: phosphoribosylamine--glycine ligase (EC 6.3.4.13). Genes: purD (E8P82_00540, A0A4V3Z5Z5), purD (FQ377_01995, A0A5D0XTS5)
  5-phospho-beta-D-ribosylamine + glycine + ATP = N(1)-(5-phospho-beta-D-ribosyl)glycinamide + ADP + phosphate + H(+) [RHEA:17453]

Sub-pathway: N(2)-formyl-N(1)-(5-phospho-D-ribosyl)glycinamide from N(1)-(5-phospho-D-ribosyl)glycinamide (10-formyl THF route)
Step 1 of 1: phosphoribosylglycinamide formyltransferase 1 (EC 2.1.2.2). Genes: purN (E8P82_03710, A0A4S5E8T1), purN (FQ377_07755, A0A5D0XR30)
  N(1)-(5-phospho-beta-D-ribosyl)glycinamide + (6R)-10-formyltetrahydrofolate = N(2)-formyl-N(1)-(5-phospho-beta-D-ribosyl)glycinamide + (6S)-5,6,7,8-tetrahydrofolate + H(+) [RHEA:15053]

Sub-pathway: 5-amino-1-(5-phospho-D-ribosyl)imidazole from N(2)-formyl-N(1)-(5-phospho-D-ribosyl)glycinamide
Step 1 of 2: phosphoribosylformylglycinamidine synthase (EC 6.3.5.3). Genes: purS (E8P82_11005, A0A4S5E319), purL (E8P82_11015, A0A4S5E324), purS (FQ377_11140, A0A5D0XPQ8), purL (FQ377_11150, A0A5D0XRH8)
  N(2)-formyl-N(1)-(5-phospho-beta-D-ribosyl)glycinamide + L-glutamine + ATP + H2O = 2-formamido-N(1)-(5-O-phospho-beta-D-ribosyl)acetamidine + L-glutamate + ADP + phosphate + H(+) [RHEA:17129]
Step 1 of 2: phosphoribosylformylglycinamidine synthase (EC 6.3.5.3); glutaminase (EC 3.5.1.2). Genes: purQ (E8P82_11010, A0A4S5E340), purQ (FQ377_11145, A0A5D0XQ47)
  N(2)-formyl-N(1)-(5-phospho-beta-D-ribosyl)glycinamide + L-glutamine + ATP + H2O = 2-formamido-N(1)-(5-O-phospho-beta-D-ribosyl)acetamidine + L-glutamate + ADP + phosphate + H(+) [RHEA:17129]
  L-glutamine + H2O = L-glutamate + NH4(+) [RHEA:15889]
Step 2 of 2: phosphoribosylformylglycinamidine cyclo-ligase (EC 6.3.3.1). Genes: purM (E8P82_00580, A0A4S5E9Q3), purM (FQ377_02040, A0A5D0XTX9)
  2-formamido-N(1)-(5-O-phospho-beta-D-ribosyl)acetamidine + ATP = 5-amino-1-(5-phospho-beta-D-ribosyl)imidazole + ADP + phosphate + H(+) [RHEA:23032]

Sub-pathway: 5-amino-1-(5-phospho-D-ribosyl)imidazole-4-carboxylate from 5-amino-1-(5-phospho-D-ribosyl)imidazole (N5-CAIR route)
Step 1 of 2: 5-(carboxyamino)imidazole ribonucleotide synthase (EC 6.3.4.18). Genes: purK (E8P82_03355, A0A4S5E8L9), purK (FQ377_08130, A0A5D0XQX5)
  5-amino-1-(5-phospho-beta-D-ribosyl)imidazole + hydrogencarbonate + ATP = 5-carboxyamino-1-(5-phospho-D-ribosyl)imidazole + ADP + phosphate + 2 H(+) [RHEA:19317]
Step 2 of 2: 5-(carboxyamino)imidazole ribonucleotide mutase (EC 5.4.99.18). Genes: purE (E8P82_03360, A0A4S5E8P2), purE (FQ377_08125, A0A5D0XT28)
  5-carboxyamino-1-(5-phospho-D-ribosyl)imidazole + H(+) = 5-amino-1-(5-phospho-D-ribosyl)imidazole-4-carboxylate [RHEA:13193]

Sub-pathway: 5-amino-1-(5-phospho-D-ribosyl)imidazole-4-carboxamide from 5-amino-1-(5-phospho-D-ribosyl)imidazole-4-carboxylate
Step 1 of 2: phosphoribosylaminoimidazolesuccinocarboxamide synthase (EC 6.3.2.6). Genes: purC (E8P82_00535, A0A4S5E9U5), purC (FQ377_01990, A0A5D0XU52)
  5-amino-1-(5-phospho-D-ribosyl)imidazole-4-carboxylate + L-aspartate + ATP = (2S)-2-[5-amino-1-(5-phospho-beta-D-ribosyl)imidazole-4-carboxamido]succinate + ADP + phosphate + 2 H(+) [RHEA:22628]

Sub-pathway: formate from 10-formyl-5,6,7,8-tetrahydrofolate
Step 1 of 1: formyltetrahydrofolate deformylase (EC 3.5.1.10). Genes: purU (E8P82_08795, A0A4S5E4X5), purU (FQ377_01315, A0A5D0XTF7)
  (6R)-10-formyltetrahydrofolate + H2O = (6S)-5,6,7,8-tetrahydrofolate + formate + H(+) [RHEA:19833]

Pathway: IMP biosynthesis via de novo pathway (purine metabolism) in Arthrobacter echini.
